A KEGG organism pathway
Organism: Streptomyces formicae (Prokaryotes > Bacteria > Actinomycetota > Streptomyces)
Derived from the reference map by orthology, which does not show that the pathway is active here.

Reaction sequence 1:
Step 1: Pimeloyl-[acyl-carrier protein] => 8-Amino-7-oxononanoate. Pimeloyl-[acyl-carrier protein] + L-Alanine <=> 8-Amino-7-oxononanoate + Acyl-carrier protein + CO2 (R10124, EC 2.3.1.47). Catalysed by 8-amino-7-oxononanoate synthase: KY5_0381c.
Step 2: New starting compound: Pimeloyl-CoA => 8-Amino-7-oxononanoate. Pimeloyl-CoA + L-Alanine <=> 8-Amino-7-oxononanoate + CoA + CO2 (R03210, EC 2.3.1.47). Catalysed by 8-amino-7-oxononanoate synthase: KY5_0381c.
Step 3: 8-Amino-7-oxononanoate => 7,8-Diaminononanoate. S-Adenosyl-L-methionine + 8-Amino-7-oxononanoate <=> S-Adenosyl-4-methylthio-2-oxobutanoate + 7,8-Diaminononanoate (R03231, EC 2.6.1.62). Catalysed by adenosylmethionine---8-amino-7-oxononanoate aminotransferase: KY5_0383.
Step 4: 7,8-Diaminononanoate => Dethiobiotin. ATP + 7,8-Diaminononanoate + CO2 <=> ADP + Orthophosphate + Dethiobiotin (R03182, EC 6.3.3.3). Catalysed by dethiobiotin synthetase: KY5_0384.
Step 5: Dethiobiotin => Biotin. Dethiobiotin + Sulfur donor + 2 S-Adenosyl-L-methionine + 2 e- + 2 H+ <=> Biotin + 2 L-Methionine + 2 5'-Deoxyadenosine (R01078, EC 2.8.1.6). Catalysed by biotin synthase: KY5_0382.

Further reactions:
  Malonyl-[acp] methyl ester => 3-Ketoglutaryl-[acp] methyl ester. Malonyl-[acp] methyl ester + Malonyl-[acyl-carrier protein] <=> 3-Ketoglutaryl-[acp] methyl ester + CO2 + Acyl-carrier protein (R10115, EC 2.3.1.179). Catalysed by 3-oxoacyl-[acyl-carrier-protein] synthase II: KY5_0432c, KY5_2468, KY5_4558c, KY5_6718, KY5_6737.
  3-Ketoglutaryl-[acp] methyl ester => 3-Hydroxyglutaryl-[acp] methyl ester. 3-Ketoglutaryl-[acp] methyl ester + NADPH + H+ <=> 3-Hydroxyglutaryl-[acp] methyl ester + NADP+ (R10116, EC 1.1.1.100). Catalysed by 3-oxoacyl-[acyl-carrier protein] reductase: KY5_0426c, KY5_1045, KY5_1080c, KY5_1720c, KY5_1748, KY5_1820, KY5_3756, KY5_4568, KY5_4611c, KY5_5885c, KY5_6615c, KY5_7357c, KY5_7689.
  Glutaryl-[acp] methyl ester => 3-Ketopimeloyl-[acp] methyl ester. Glutaryl-[acp] methyl ester + Malonyl-[acyl-carrier protein] <=> 3-Ketopimeloyl-[acp] methyl ester + CO2 + Acyl-carrier protein (R10119, EC 2.3.1.179). Catalysed by 3-oxoacyl-[acyl-carrier-protein] synthase II: KY5_0432c, KY5_2468, KY5_4558c, KY5_6718, KY5_6737.
  3-Ketopimeloyl-[acp] methyl ester => 3-Hydroxypimeloyl-[acp] methyl ester. 3-Ketopimeloyl-[acp] methyl ester + NADPH + H+ <=> 3-Hydroxypimeloyl-[acp] methyl ester + NADP+ (R10120, EC 1.1.1.100). Catalysed by 3-oxoacyl-[acyl-carrier protein] reductase: KY5_0426c, KY5_1045, KY5_1080c, KY5_1720c, KY5_1748, KY5_1820, KY5_3756, KY5_4568, KY5_4611c, KY5_5885c, KY5_6615c, KY5_7357c, KY5_7689.
  8-Amino-7-(carboxyamino)nonanoate => Dethiobiotin. 8-Amino-7-(carboxyamino)nonanoate + ATP <=> Dethiobiotin + ADP + Orthophosphate (R12934, EC 6.3.3.3). Catalysed by dethiobiotin synthetase: KY5_0384.
  Biotin => Biotinyl-5'-AMP. ATP + Biotin <=> Diphosphate + Biotinyl-5'-AMP (R01074, EC 6.3.4.15). Catalysed by BirA family transcriptional regulator, biotin operon repressor / biotin---[acetyl-CoA-carboxylase] ligase: KY5_5063.
  Biotinyl-5'-AMP => Holo-[carboxylase]. Biotinyl-5'-AMP + Apo-[carboxylase] <=> AMP + Holo-[carboxylase] (R05145, EC 6.3.4.15). Catalysed by BirA family transcriptional regulator, biotin operon repressor / biotin---[acetyl-CoA-carboxylase] ligase: KY5_5063.

The pathway described above: Biotin metabolism - Streptomyces formicae
KEGG pathway sfk00780
Class: Metabolism > Metabolism of cofactors and vitamins

Biotin (vitamin H or vitamin B7) is the essential cofactor of biotin-dependent carboxylases, such as pyruvate carboxylase and acetyl-CoA carboxylase. Mammals cannot synthesize biotin, while in bacteria, fungi, and plants it is synthesized from pimelate thioester through different pathways. In E. coli and many organisms, pimelate thioester is derived from malonyl-ACP. The pathway starts with the methylation to malonyl-ACP methyl ester, followed by the fatty acid chain elongation cycle to form pimeloyl-ACP methyl ester, which is then demethylated to form pimeloyl-ACP. Pimeloyl-ACP is converted to biotin through the final four steps in the biotin bicyclic ring assembly, which are conserved among biotin-producing organisms. In B. subtilis, biotin is derived from pimeloyl-ACP formed by oxidative cleavage of long-chain acyl-ACPs. Some bacteria synthesize biotin from pimeloyl-CoA derived from pimelate. Biotin is covalently attached to biotin-dependent carboxylase by biotin protein ligase, also known as holocarboxylase synthase in mammals, to form an active holocarboxylase. After degradation of the biotinylated carboxylase into biocytin, it is further degraded by biotinidase to release free biotin, which is recycled in holocarboxylase synthesis. Biotin is catabolized by beta-oxidation of the valeric acid side chain or oxidation of sulfur in the heterocyclic ring.

Modules complete in this genome:
  Biotin biosynthesis, pimeloyl-ACP/CoA => biotin (M00123)
